Organism: Capsicum annuum
Source: MapMan bin assignment (PLAZA 5.0)

Factor (3):
CAN.G3433.1 CAN.G358.90 CAN.G358.87

Factor (1):
CAN.G497.25

MapMan bin: Protein biosynthesis > ribosome biogenesis > small ribosomal subunit (SSU) > SSU processome > pre-40S ribosomal subunit nuclear assembly > UtpC module
Identifier: 17.1.3.2.1.4
Parent bin: Protein biosynthesis > ribosome biogenesis > small ribosomal subunit (SSU) > SSU processome > pre-40S ribosomal subunit nuclear assembly
Child terms with annotated genes: Protein biosynthesis > ribosome biogenesis > small ribosomal subunit (SSU) > SSU processome > pre-40S ribosomal subunit nuclear assembly > UtpC module > assembly factor (UTP22) (3); Protein biosynthesis > ribosome biogenesis > small ribosomal subunit (SSU) > SSU processome > pre-40S ribosomal subunit nuclear assembly > UtpC module > assembly factor (RRP7) (1)
